Pathway: Biosynthesis of enediyne antibiotics - Streptomyces peucetius subsp. caesius
KEGG pathway speu01059
Organism: Streptomyces peucetius subsp. caesius (Prokaryotes > Bacteria > Actinomycetota > Streptomyces)
Derived from the reference map by orthology, which does not show that the pathway is active here.
Class: Metabolism > Metabolism of terpenoids and polyketides

[Reactions]
  2-Hydroxy-5-methyl-1-naphthoate => 2,7-Dihydroxy-5-methyl-1-naphthoate. 2-Hydroxy-5-methyl-1-naphthoate + 2 Reduced ferredoxin + 2 H+ + Oxygen <=> 2,7-Dihydroxy-5-methyl-1-naphthoate + 2 Oxidized ferredoxin + H2O (R10796, EC 1.14.15.31). Catalysed by 2-hydroxy-5-methyl-1-naphthoate 7-hydroxylase: CGZ69_34815.
  (S)-beta-Tyrosyl-[pcp] => (S)-3-Chloro-beta-tyrosyl-[pcp]. (S)-beta-Tyrosyl-[pcp] + FADH2 + Cl- + Oxygen + H+ <=> (S)-3-Chloro-beta-tyrosyl-[pcp] + FAD + 2 H2O (R11368, EC 1.14.19.-). Catalysed by flavin reductase: CGZ69_15155.
  (R)-2-Aza-beta-tyrosyl-[pcp] => (R)-2-Aza-3-chloro-beta-tyrosyl-[pcp]. (R)-2-Aza-beta-tyrosyl-[pcp] + FADH2 + Cl- + Oxygen + H+ <=> (R)-2-Aza-3-chloro-beta-tyrosyl-[pcp] + FAD + 2 H2O (R11393, EC 1.14.19.-). Catalysed by flavin reductase: CGZ69_15155.
  NDP-2-amino-4-oxo-2,6-dideoxy-D-galactose <=> NDP-2-amino-2,6-dideoxy-D-galactose (R11433). Catalysed by NDP-hexose 4-ketoreductase: CGZ69_24385.
